L-leucine biosynthesis in Candidatus Termititenax aidoneus

Class: Amino-acid biosynthesis. Proteins placed by automatic annotation (unreviewed entries).

Sub-pathway: L-leucine from 3-methyl-2-oxobutanoate
Step 3 of 4: 3-isopropylmalate dehydrogenase (EC 1.1.1.85). Genes: leuB (NO1_1551, A0A388TD26)
  (2R,3S)-3-isopropylmalate + NAD(+) = 4-methyl-2-oxopentanoate + CO2 + NADH [RHEA:32271]
Step 4 of 4: branched-chain-amino-acid transaminase (EC 2.6.1.42). Genes: ilvE (NO1_0317, A0A388T8A0)
  L-isoleucine + 2-oxoglutarate = (S)-3-methyl-2-oxopentanoate + L-glutamate [RHEA:24801]
  L-leucine + 2-oxoglutarate = 4-methyl-2-oxopentanoate + L-glutamate [RHEA:18321]
  L-valine + 2-oxoglutarate = 3-methyl-2-oxobutanoate + L-glutamate [RHEA:24813]

Not placed at a step:
Other members. Genes: leuA (NO1_2136, A0A388TE97)
